One subsystem of AGORA2 Klebsiella variicola KV321 ZB100000, a genome-scale metabolic model of Klebsiella variicola KV321 ZB100000, version 2.01: 35 reactions and 56 genes.
Reactions are grouped by the subsystem they have in other AGORA2 strains.

1. 6-phospho-beta-glucosidase, EC 3.2.1.86
   H2O + Salicin 6-phosphate -> 2-(Hydroxymethyl)phenol + D-Glucose 6-phosphate  (cytoplasm)
   Genes: A4A81_RS15305 or A4A81_RS07670 or A4A81_RS19215 or A4A81_RS01710 or A4A81_RS05845 or A4A81_RS00790

2. alpha-D-Glucose 6-phosphate ketol-isomerase, EC 5.3.1.9
   D-Glucose 6-phosphate <-> beta-D-glucose 6-phosphate  (cytoplasm)
   Genes: A4A81_RS12180

3. beta-D-Glucose 6-phosphate ketol-isomerase, EC 5.3.1.9
   beta-D-glucose 6-phosphate <-> D-Fructose 6-phosphate  (cytoplasm)
   Genes: A4A81_RS12180

4. Phosphofructokinase, EC 2.7.1.11
   ATP + D-Fructose 6-phosphate -> ADP + D-Fructose 1,6-bisphosphate + H+  (cytoplasm)
   Genes: A4A81_RS09850 or A4A81_RS25095 or A4A81_RS24940

5. Fructose-Bisphosphate Aldolase, EC 4.1.2.13
   D-Fructose 1,6-bisphosphate <-> Dihydroxyacetone phosphate + Glyceraldehyde 3-phosphate  (cytoplasm)
   Genes: A4A81_RS05955 or A4A81_RS18805 or A4A81_RS07805

6. Triose-Phosphate Isomerase, EC 5.3.1.1
   Dihydroxyacetone phosphate <-> Glyceraldehyde 3-phosphate  (cytoplasm)
   Genes: A4A81_RS10905 or A4A81_RS12565

7. Glyceraldehyde-3-Phosphate Dehydrogenase, EC 1.2.1.12, 1.2.1.59
   Glyceraldehyde 3-phosphate + NAD+ + phosphate <-> 3-Phospho-D-glyceroyl phosphate + H+ + NADH  (cytoplasm)
   Genes: A4A81_RS03355 or A4A81_RS16395

8. Acylphosphatase, EC 3.6.1.7
   3-Phospho-D-glyceroyl phosphate + H2O -> 3-Phospho-D-glycerate + H+ + phosphate  (cytoplasm)
   Genes: A4A81_RS21590

9. Phosphoglycerate Kinase, EC 2.7.2.3
   3-Phospho-D-glycerate + ATP <-> 3-Phospho-D-glyceroyl phosphate + ADP  (cytoplasm)
   Genes: A4A81_RS05960

10. Phosphoglycerate Mutase, EC 5.4.2.1, 5.4.2.11, 5.4.2.12
   D-Glycerate 2-phosphate <-> 3-Phospho-D-glycerate  (cytoplasm)
   Genes: A4A81_RS19640 or A4A81_RS22520 or A4A81_RS02860 or A4A81_RS12810

11. Fructose-Bisphosphatase, EC 3.1.3.11
   D-Fructose 1,6-bisphosphate + H2O -> D-Fructose 6-phosphate + phosphate  (cytoplasm)
   Genes: A4A81_RS12585 or A4A81_RS11125

12. Glucose-6-Phosphate Isomerase, EC 5.3.1.9
   D-Glucose 6-phosphate <-> D-Fructose 6-phosphate  (cytoplasm)
   Genes: A4A81_RS12180

13. Phosphoglucomutase, EC 5.4.2.2, 5.4.2.5, 5.4.2.8
   D-Glucose 1-phosphate <-> D-Glucose 6-phosphate  (cytoplasm)
   Genes: A4A81_RS19900

14. Salicin 6 phosphate glucohydrolase, EC 3.2.1.86
   H2O + Salicin 6-phosphate -> 2-(Hydroxymethyl)phenol + beta-D-glucose 6-phosphate  (cytoplasm)
   Genes: A4A81_RS04425 or A4A81_RS07670 or A4A81_RS15305 or A4A81_RS19215 or A4A81_RS01710 or A4A81_RS00790 or A4A81_RS05845

15. Arbutin 6-phosphate glucohydrolase, EC 3.2.1.86
   Arbutin 6-phosphate + H2O -> D-Glucose 6-phosphate + Hydroquinone  (cytoplasm)
   Genes: A4A81_RS05845 or A4A81_RS00790 or A4A81_RS01710 or A4A81_RS19215 or A4A81_RS07670 or A4A81_RS15305

16. Arbutin 6-phosphate glucohydrolase, EC 3.2.1.86
   Arbutin 6-phosphate + H2O -> beta-D-glucose 6-phosphate + Hydroquinone  (cytoplasm)
   Genes: A4A81_RS04425 or A4A81_RS01710 or A4A81_RS05845 or A4A81_RS00790 or A4A81_RS15305 or A4A81_RS07670 or A4A81_RS19215

17. alcohol dehydrogenase (ethanol), EC 1.1.1.1, 1.1.1.71
   Ethanol + NAD+ <-> Acetaldehyde + H+ + NADH  (cytoplasm)
   Genes: A4A81_RS10870 or A4A81_RS12465 or A4A81_RS01660 or A4A81_RS09765 or A4A81_RS01315 or A4A81_RS00520 or A4A81_RS13260 or A4A81_RS02595

18. Aldehyde Dehydrogenase (Acetaldehyde, NAD), EC 1.2.1.3, 1.2.1.5
   Acetaldehyde + H2O + NAD+ -> Acetate + 2 H+ + NADH  (cytoplasm)
   Genes: A4A81_RS17835 or A4A81_RS04090

19. Acetyl Coenzyme A Synthetase, EC 6.2.1.1
   Acetate + ATP + CoA -> Acetyl-CoA + AMP + Diphosphate  (cytoplasm)
   Genes: A4A81_RS11865

20. pyruvate dehydrogenase (dihydrolipoamide) reversible, EC 2.3.1.12
   S-Acetyldihydrolipoamide + CoA <-> Acetyl-CoA + dihydrolipoamide  (cytoplasm)
   Genes: A4A81_RS23625 or A4A81_RS20845

21. pyruvate dehydrogenase (dihydrolipoamide dehydrogenase), EC 1.8.1.4
   dihydrolipoamide + NAD+ -> H+ + lipoamide + NADH  (cytoplasm)
   Genes: A4A81_RS20840

22. Thiamin diphosphate carboxylase
   Acetaldehyde + Thiamine diphosphate <-> Hydroxy ethyl Thiamin diphosphate  (cytoplasm)
   Genes: A4A81_RS14890

23. 6-phospho-beta-glucosidase, EC 3.2.1.86
   6-Phospho-beta-D-glucosyl-(1,4)-D-glucose + H2O -> D-Glucose 6-phosphate + D-glucose  (cytoplasm)
   Genes: A4A81_RS07670 or A4A81_RS15305 or A4A81_RS19215 or A4A81_RS01710 or A4A81_RS05845 or A4A81_RS00790

24. aldose 1-epimerase (glucose), reversible, EC 5.1.3.3
   beta D-glucose <-> D-glucose  (cytoplasm)
   Genes: A4A81_RS19635

25. Hexokinase (D-Glucose:ATP), EC 2.7.1.1, 2.7.1.2
   ATP + D-glucose -> ADP + D-Glucose 6-phosphate + H+  (cytoplasm)
   Genes: A4A81_RS25065 or A4A81_RS14880

26. Enolase, EC 4.2.1.11
   D-Glycerate 2-phosphate <-> H2O + Phosphoenolpyruvate  (cytoplasm)
   Genes: A4A81_RS04825 or A4A81_RS24335

27. Pyruvate Kinase, EC 2.7.1.40
   ADP + H+ + Phosphoenolpyruvate -> ATP + Pyruvate  (cytoplasm)
   Genes: A4A81_RS08845 or A4A81_RS10105

28. L-Lactate Dehydrogenase, EC 1.1.1.27
   L-lactate + NAD+ <-> H+ + NADH + Pyruvate  (cytoplasm)
   Genes: A4A81_RS10055 or A4A81_RS02575 or A4A81_RS12845

29. phosphoenolpyruvate synthase, EC 2.7.9.2
   ATP + H2O + Pyruvate -> AMP + 2 H+ + Phosphoenolpyruvate + phosphate  (cytoplasm)
   Genes: A4A81_RS09965

30. fructose-1-phosphate kinase, EC 2.7.1.56
   ATP + D-Fructose 1-phosphate -> ADP + D-Fructose 1,6-bisphosphate + H+  (cytoplasm)
   Genes: unknown gene and A4A81_RS07545

31. Glucose-1-phosphatase, irreversible
   D-Glucose 1-phosphate + H2O -> D-glucose + phosphate  (cytoplasm)
   Genes: A4A81_RS21765

32. glucose-1-phosphate adenylyltransferase, EC 2.7.7.27
   ATP + D-Glucose 1-phosphate + H+ -> ADP alpha-D-glucoside(2-) + Diphosphate  (cytoplasm)
   Genes: unknown gene and A4A81_RS13635

33. ATPD-glucose 6-phosphotransferase, EC 2.7.1.1
   ATP + beta D-glucose -> ADP + beta-D-glucose 6-phosphate + H+  (cytoplasm)
   Genes: A4A81_RS14880 or A4A81_RS25065

34. Phosphofructokinase, EC 2.7.1.11
   ATP + D-Tagatose 6-phosphate -> ADP + H+ + D-Tagatose 1,6-biphosphate  (cytoplasm)
   Genes: (A4A81_RS07545 and unknown gene) or A4A81_RS25095 or A4A81_RS24940

35. D-Glyceraldehyde:NAD+ Oxidoreductase Ec:1.2.1.3
   D-Glyceraldehyde + H2O + NAD+ <-> D-glycerate + 2 H+ + NADH  (cytoplasm)
   Genes: A4A81_RS04090 or A4A81_RS17835

Subsystem: Glycolysis/gluconeogenesis